Lipid metabolism > fatty acid biosynthesis > citrate shuttle > mitochondrial dicarboxylate transporter
Tripterygium wilfordii, MapMan bin assignment (PLAZA 5.0)

Identifier: 5.1.1.1
Parent bin: Lipid metabolism > fatty acid biosynthesis > citrate shuttle

Genes assigned to this bin (3):
- TWI32G0921
- TWI34G0535
- TWI60G1176
